LPS core biosynthesis in Rhizobacter gummiphilus

Class: Bacterial outer membrane biogenesis. Proteins placed by automatic annotation (unreviewed entries).

Member: lipid IVA 3-deoxy-D-manno-octulosonic acid transferase (EC 2.4.99.12). Genes: A4W93_11890 (A0A1W6LHU8)
  lipid IVA (E. coli) + CMP-3-deoxy-beta-D-manno-octulosonate = alpha-Kdo-(2->6)-lipid IVA (E. coli) + CMP + H(+) [RHEA:28066]
